EMBL GEMs Granulosicoccus antarcticus IMCC3135: Nucleotides and nucleic acids
Organism: Granulosicoccus antarcticus IMCC3135
7 reactions and 3 genes.
The model file names no subsystems; reactions are grouped by the subsystem or pathway that their identifiers have in BiGG, VMH, KEGG or MetaCyc, so a group may be only a fragment of its pathway.

1. 3  nucleotidase  3  AMP, EC 3.1.3.6
   H2O + 3'-AMP => Adenosine + Phosphate  (cytosol)
   Genes: WP_088919379.1

2. 3  nucleotidase  3  UMP, EC 3.1.3.6
   H2O + 3'-UMP => Phosphate + Uridine  (cytosol)
   Genes: WP_088919379.1

3. 3  nucleotidase  3  cMP, EC 3.1.3.6
   H2O + 3'-cmp => Cytidine + Phosphate  (cytosol)
   Genes: WP_088919379.1

4. 3  nucleotidase  guanosine 3  phosphate, EC 3.1.3.6
   H2O + 3'-GMP => Guanosine + Phosphate  (cytosol)
   Genes: WP_088919379.1

5. Deoxycytidine kinase, EC 2.7.1.145, 2.7.1.213, 2.7.1.74
   ATP + Deoxycytidine => ADP + DCMP + H+  (cytosol)

6. Deoxyinosine kinase
   ATP + Deoxyinosine => ADP + DIMP  (cytosol)
   Genes: WP_088920818.1

7. Uricase, EC 1.7.3.3
   2 H2O + O2 + Urate => Allantoin + CO2 + Hydrogen peroxide  (cytosol)
   Genes: WP_088919248.1

Genes: WP_088919379.1, WP_088920818.1, WP_088919248.1